EMBL GEMs Brevibacillus panacihumi W25: Inorganic Ion Transport and Metabolism
Organism: Brevibacillus panacihumi W25
25 reactions and 15 genes.
The model file names no subsystems; reactions are grouped by the subsystem or pathway that their identifiers have in BiGG, VMH, KEGG or MetaCyc, so a group may be only a fragment of its pathway.

1. Calcium (Ca+2) transport out via proton antiport (periplasm) (CA2t3pp)
   Calcium [cytosol] + H+ [periplasm] -> H+ [cytosol] + Calcium [periplasm]
   Genes: WP_023554623.1

2. Chloride transport out via proton antiport (2:1) (periplasm) (CLt3_2pp)
   H+ [cytosol] + 2 Chloride [periplasm] -> 2 Chloride [cytosol] + H+ [periplasm]

3. Cuprous Oxidase (Cu+1) (CU1Opp), EC 1.16.3
   4 Cu+ + 4 H+ + O2 -> 4 Cu2+ + 2 H2O  (periplasm)
   Genes: WP_023554169.1

4. Copper transport in via permease (no H+) (CU2tpp)
   Cu2+ [periplasm] -> Cu2+ [cytosol]
   Genes: WP_023556348.1 or WP_023557628.1

5. Iron (II) transport via ABC system (periplasm) (FE2abcpp)
   ATP [cytosol] + H2O [cytosol] + Fe2+ [periplasm] -> ADP [cytosol] + Fe2+ [cytosol] + H+ [cytosol] + Phosphate [cytosol]
   Genes: WP_023554968.1 or WP_023558495.1

6. Iron (+2) transport in via permease (no H+) (FE2tpp)
   Fe2+ [periplasm] -> Fe2+ [cytosol]
   Genes: WP_023556348.1 or WP_023557628.1

7. Enterochelin transport (secretion periplasm) (FEENTERtex)
   Enterochelin [periplasm] + H+ [periplasm] -> H+ [cytosol] + Enterochelin [extracellular space]

8. Ferroxidase (FEROpp), EC 1.16.3.1
   4 Fe2+ + 4 H+ + O2 -> 4 Fe3+ + 2 H2O  (periplasm)
   Genes: WP_023554169.1

9. Potassium transport out via proton antiport (periplasm) (Kt3pp)
   Potassium [cytosol] + H+ [periplasm] -> H+ [cytosol] + Potassium [periplasm]
   Genes: WP_031305815.1

10. Magnesium (Mg+2) ABC transporter (ubtake, periplasm) (MG2uabcpp), EC 3.6.3.2
   ATP [cytosol] + H2O [cytosol] + Magnesium [periplasm] -> ADP [cytosol] + H+ [cytosol] + Magnesium [cytosol] + Phosphate [cytosol]
   Genes: WP_023559035.1

11. Molybdate transport via ABC system (periplasm) (MOBDabcpp), EC 3.6.3.29
   ATP [cytosol] + H2O [cytosol] + Molybdate [periplasm] -> ADP [cytosol] + H+ [cytosol] + Molybdate [cytosol] + Phosphate [cytosol]
   Genes: (WP_023554602.1 and WP_023554603.1) or (WP_023554344.1 and WP_023554345.1 and WP_023554346.1 and WP_023554347.1)

12. Sodium transport out via proton antiport (cytoplasm to periplasm) (NAt3pp)
   Sodium [cytosol] + H+ [periplasm] -> H+ [cytosol] + Sodium [periplasm]
   Genes: WP_031305815.1

13. Ammonia reversible transport (periplasm) (NH4tpp)
   Ammonium [periplasm] <-> Ammonium [cytosol]
   Genes: none (spontaneous)

14. Nickle (Ni+2) transport out via proton antiport (periplasm) (NI2t3pp)
   Nickel [cytosol] + H+ [periplasm] -> H+ [cytosol] + Nickel [periplasm]
   Genes: WP_023554646.1

15. O2 transport via diffusion (periplasm) (O2tpp)
   O2 [periplasm] <-> O2 [cytosol]
   Genes: none (spontaneous)

16. Sulfate transport via ABC system (periplasm) (SULabcpp), EC 3.6.3.25
   ATP [cytosol] + H2O [cytosol] + Sulfate [periplasm] -> ADP [cytosol] + H+ [cytosol] + Phosphate [cytosol] + Sulfate [cytosol]
   Genes: WP_023554344.1 and WP_023554345.1 and WP_023554346.1 and WP_023554347.1

17. Thiosulfate transport via ABC system (periplasm) (TSULabcpp), EC 3.6.3.25
   ATP [cytosol] + H2O [cytosol] + Thiosulfate [periplasm] -> ADP [cytosol] + H+ [cytosol] + Phosphate [cytosol] + Thiosulfate [cytosol]
   Genes: WP_023554344.1 and WP_023554345.1 and WP_023554346.1 and WP_023554347.1

18. Cadmium (Cd+2) transport out via proton antiport (periplasm) (CD2t3pp)
   Cadmium [cytosol] + H+ [periplasm] -> H+ [cytosol] + Cadmium [periplasm]
   Genes: WP_023554646.1

19. Cadmium (+2) transport in via permease (no H+) (CD2tpp)
   Cadmium [periplasm] -> Cadmium [cytosol]
   Genes: WP_023556348.1 or WP_023557628.1

20. Cobalt (Co+2) transport out via proton antiport (periplasm) (COBALT2t3pp)
   Co2+ [cytosol] + H+ [periplasm] -> H+ [cytosol] + Co2+ [periplasm]
   Genes: WP_023554646.1

21. Cobalt transport in via permease (no H+) (COBALT2tpp)
   Co2+ [periplasm] -> Co2+ [cytosol]
   Genes: WP_023556348.1 or WP_023557628.1

22. Manganese (Mn+2) transport out via proton antiport (periplasm) (MN2t3pp)
   Mn2+ [cytosol] + H+ [periplasm] -> H+ [cytosol] + Mn2+ [periplasm]
   Genes: WP_023554646.1

23. Manganese transport in via permease (no H+) (MN2tpp)
   Mn2+ [periplasm] -> Mn2+ [cytosol]
   Genes: WP_023556348.1 or WP_023557628.1

24. Zinc (Zn+2) transport out via proton antiport (periplasm) (ZN2t3pp)
   Zinc [cytosol] + H+ [periplasm] -> H+ [cytosol] + Zinc [periplasm]
   Genes: WP_023554646.1

25. Zinc transport in via permease (no H+) (ZN2tpp)
   Zinc [periplasm] -> Zinc [cytosol]
   Genes: WP_023556348.1 or WP_023557628.1